EMBL GEMs Corynebacterium diphtheriae NCTC11397: Anaplerotic Reactions
Organism: Corynebacterium diphtheriae NCTC11397
4 reactions and 5 genes.
The model file names no subsystems; reactions are grouped by the subsystem or pathway that their identifiers have in BiGG, VMH, KEGG or MetaCyc, so a group may be only a fragment of its pathway.

1. Inorganic diphosphatase (PPA), EC 3.6.1.1
   H2O + Diphosphate -> H+ + 2 Phosphate  (cytosol)
   Genes: AT687_RS09730 [WP_003852922_1] or AT687_RS03990 [WP_014316580_1] or AT687_RS03965 [WP_014318870_1]

2. Inorganic triphosphatase (PPA2), EC 3.6.1.25
   H2O + Inorganic triphosphate -> H+ + Phosphate + Diphosphate  (cytosol)
   Genes: AT687_RS03990 [WP_014316580_1]

3. Phosphoenolpyruvate carboxylase (PPC), EC 4.1.1.31
   CO2 + H2O + Phosphoenolpyruvate -> H+ + Oxaloacetate + Phosphate  (cytosol)
   Genes: ppc [WP_014318965_1]

4. Phosphoenolpyruvate carboxykinase (PPCK), EC 4.1.1.49
   ATP + Oxaloacetate -> ADP + CO2 + Phosphoenolpyruvate  (cytosol)
   Genes: AT687_RS10625 [WP_014319474_1]